IMP biosynthesis via de novo pathway in Corynebacterium urealyticum DSM 7109

Class: Purine metabolism. Proteins placed by automatic annotation (unreviewed entries).

Sub-pathway: IMP from 5-formamido-1-(5-phospho-D-ribosyl)imidazole-4-carboxamide
Step 1 of 1: IMP cyclohydrolase (EC 3.5.4.10); phosphoribosylaminoimidazolecarboxamide formyltransferase (EC 2.1.2.3). Genes: purH (cu0534, B1VFF5)
  IMP + H2O = 5-formamido-1-(5-phospho-D-ribosyl)imidazole-4-carboxamide [RHEA:18445]
  (6R)-10-formyltetrahydrofolate + 5-amino-1-(5-phospho-beta-D-ribosyl)imidazole-4-carboxamide = 5-formamido-1-(5-phospho-D-ribosyl)imidazole-4-carboxamide + (6S)-5,6,7,8-tetrahydrofolate [RHEA:22192]

Sub-pathway: N(1)-(5-phospho-D-ribosyl)glycinamide from 5-phospho-alpha-D-ribose 1-diphosphate
Step 1 of 2: amidophosphoribosyltransferase (EC 2.4.2.14). Genes: purF (cu1617, B1VIJ3)
  5-phospho-beta-D-ribosylamine + L-glutamate + diphosphate = 5-phospho-alpha-D-ribose 1-diphosphate + L-glutamine + H2O [RHEA:14905]
Step 2 of 2: phosphoribosylamine--glycine ligase (EC 6.3.4.13). Genes: purD (cu1631, B1VIK7)
  5-phospho-beta-D-ribosylamine + glycine + ATP = N(1)-(5-phospho-beta-D-ribosyl)glycinamide + ADP + phosphate + H(+) [RHEA:17453]

Sub-pathway: N(2)-formyl-N(1)-(5-phospho-D-ribosyl)glycinamide from N(1)-(5-phospho-D-ribosyl)glycinamide (10-formyl THF route)
Step 1 of 1: phosphoribosylglycinamide formyltransferase 1 (EC 2.1.2.2). Genes: purN (cu0533, B1VFF4)
  N(1)-(5-phospho-beta-D-ribosyl)glycinamide + (6R)-10-formyltetrahydrofolate = N(2)-formyl-N(1)-(5-phospho-beta-D-ribosyl)glycinamide + (6S)-5,6,7,8-tetrahydrofolate + H(+) [RHEA:15053]

Sub-pathway: N(2)-formyl-N(1)-(5-phospho-D-ribosyl)glycinamide from N(1)-(5-phospho-D-ribosyl)glycinamide (formate route)
Step 1 of 1: phosphoribosylglycinamide formyltransferase 2 (EC 6.3.1.21). Genes: purT (cu1761, B1VHS0)
  N(1)-(5-phospho-beta-D-ribosyl)glycinamide + formate + ATP = N(2)-formyl-N(1)-(5-phospho-beta-D-ribosyl)glycinamide + ADP + phosphate + H(+) [RHEA:24829]

Sub-pathway: 5-amino-1-(5-phospho-D-ribosyl)imidazole from N(2)-formyl-N(1)-(5-phospho-D-ribosyl)glycinamide
Step 1 of 2: phosphoribosylformylglycinamidine synthase (EC 6.3.5.3). Genes: purL (cu1621, B1VIJ7), purS (cu1623, B1VIJ9)
  N(2)-formyl-N(1)-(5-phospho-beta-D-ribosyl)glycinamide + L-glutamine + ATP + H2O = 2-formamido-N(1)-(5-O-phospho-beta-D-ribosyl)acetamidine + L-glutamate + ADP + phosphate + H(+) [RHEA:17129]
Step 1 of 2: phosphoribosylformylglycinamidine synthase (EC 6.3.5.3); glutaminase (EC 3.5.1.2). Genes: purQ (cu1622, B1VIJ8)
  N(2)-formyl-N(1)-(5-phospho-beta-D-ribosyl)glycinamide + L-glutamine + ATP + H2O = 2-formamido-N(1)-(5-O-phospho-beta-D-ribosyl)acetamidine + L-glutamate + ADP + phosphate + H(+) [RHEA:17129]
  L-glutamine + H2O = L-glutamate + NH4(+) [RHEA:15889]
Step 2 of 2: phosphoribosylformylglycinamidine cyclo-ligase (EC 6.3.3.1). Genes: purM (cu1616, B1VIJ2)
  2-formamido-N(1)-(5-O-phospho-beta-D-ribosyl)acetamidine + ATP = 5-amino-1-(5-phospho-beta-D-ribosyl)imidazole + ADP + phosphate + H(+) [RHEA:23032]

Sub-pathway: 5-amino-1-(5-phospho-D-ribosyl)imidazole-4-carboxylate from 5-amino-1-(5-phospho-D-ribosyl)imidazole (N5-CAIR route)
Step 1 of 2: 5-(carboxyamino)imidazole ribonucleotide synthase (EC 6.3.4.18). Genes: purK (cu0454, B1VF75)
  5-amino-1-(5-phospho-beta-D-ribosyl)imidazole + hydrogencarbonate + ATP = 5-carboxyamino-1-(5-phospho-D-ribosyl)imidazole + ADP + phosphate + 2 H(+) [RHEA:19317]
Step 2 of 2: 5-(carboxyamino)imidazole ribonucleotide mutase (EC 5.4.99.18). Genes: purE (cu0455, B1VF76)
  5-carboxyamino-1-(5-phospho-D-ribosyl)imidazole + H(+) = 5-amino-1-(5-phospho-D-ribosyl)imidazole-4-carboxylate [RHEA:13193]

Sub-pathway: 5-amino-1-(5-phospho-D-ribosyl)imidazole-4-carboxamide from 5-amino-1-(5-phospho-D-ribosyl)imidazole-4-carboxylate
Step 2 of 2: adenylosuccinate lyase (EC 4.3.2.2). Genes: cu1629 (B1VIK5)
  N(6)-(1,2-dicarboxyethyl)-AMP = fumarate + AMP [RHEA:16853]
  (2S)-2-[5-amino-1-(5-phospho-beta-D-ribosyl)imidazole-4-carboxamido]succinate = 5-amino-1-(5-phospho-beta-D-ribosyl)imidazole-4-carboxamide + fumarate [RHEA:23920]
